Organism: Nonomuraea jiangxiensis. Proteins placed by automatic annotation (unreviewed entries).

Other members. Genes: SAMN05421869_10247 (A0A1G8BIV2)

Pathway: L-ascorbate biosynthesis (cofactor biosynthesis) in Nonomuraea jiangxiensis.
